UDP-alpha-D-glucuronate biosynthesis in Zalophus californianus

Class: Nucleotide-sugar biosynthesis. Proteins placed by automatic annotation (unreviewed entries).

Sub-pathway: UDP-alpha-D-glucuronate from UDP-alpha-D-glucose
Step 1 of 1: UDP-glucose 6-dehydrogenase (EC 1.1.1.22). Genes: UGDH (A0A6J2DGS9)
  UDP-alpha-D-glucose + 2 NAD(+) + H2O = UDP-alpha-D-glucuronate + 2 NADH + 3 H(+) [RHEA:23596]
